# Inositol phosphate metabolism - Halorubrum sp. PV6
KEGG pathway halp00562
Organism: Halorubrum sp. PV6 (Prokaryotes > Archaea > Methanobacteriota > Halorubrum)
Derived from the reference map by orthology, which does not show that the pathway is active here.
Class: Metabolism > Carbohydrate metabolism

Reactions
  1D-myo-Inositol 3-phosphate => myo-Inositol. 1D-myo-Inositol 3-phosphate + H2O <=> myo-Inositol + Orthophosphate (R01187, EC 3.1.3.25). Catalysed by myo-inositol-1(or 4)-monophosphatase: DOS48_10555.
  Inositol 1-phosphate => myo-Inositol. Inositol 1-phosphate + H2O <=> myo-Inositol + Orthophosphate (R01185, EC 3.1.3.25). Catalysed by myo-inositol-1(or 4)-monophosphatase: DOS48_10555.
  Glycerone phosphate => D-Glyceraldehyde 3-phosphate. D-Glyceraldehyde 3-phosphate <=> Glycerone phosphate (R01015, EC 5.3.1.1). Catalysed by triosephosphate isomerase (TIM): tpiA (DOS48_03235).
  myo-Inositol 4-phosphate => myo-Inositol. myo-Inositol 4-phosphate + H2O <=> myo-Inositol + Orthophosphate (R01186, EC 3.1.3.25). Catalysed by myo-inositol-1(or 4)-monophosphatase: DOS48_10555.

Compounds on the reference map, across all species
Acetyl-CoA; D-Glucose 6-phosphate; Glycerone phosphate; D-Glyceraldehyde 3-phosphate; myo-Inositol; D-Glucuronate; 3-Oxopropanoate; D-Tagaturonate; 1,2-Diacyl-sn-glycerol; 2,4,6/3,5-Pentahydroxycyclohexanone; Inositol 1-phosphate; 1-Phosphatidyl-D-myo-inositol; Phytic acid; 1D-myo-Inositol 1,4-bisphosphate; 1D-myo-Inositol 1,3,4-trisphosphate; D-myo-Inositol 1,4,5-trisphosphate; 1D-myo-Inositol 1,3,4,5-tetrakisphosphate; 1-Phosphatidyl-1D-myo-inositol 4-phosphate; 1D-myo-Inositol 1,3,4,5,6-pentakisphosphate; myo-Inositol 4-phosphate; D-Bornesitol; L-Bornesitol; 1D-myo-Inositol 3-phosphate; D-myo-Inositol 1,3-bisphosphate; D-myo-Inositol 3,4-bisphosphate; 3D-3,5/4-Trihydroxycyclohexane-1,2-dione; 1D-myo-Inositol 1,3,4,6-tetrakisphosphate; 1D-myo-Inositol 3,4,5,6-tetrakisphosphate; 1-Phosphatidyl-1D-myo-inositol 3-phosphate; D-myo-Inositol 1,2,4,5,6-pentakisphosphate; Inositol 1,2,3,5,6-pentakisphosphate; 1-Phosphatidyl-D-myo-inositol 4,5-bisphosphate; Phosphatidylinositol-3,4,5-trisphosphate; scyllo-Inositol; 2-Deoxy-5-keto-D-gluconic acid; 2-Deoxy-5-keto-D-gluconic acid 6-phosphate; 1-Phosphatidyl-1D-myo-inositol 3,4-bisphosphate; 1D-myo-Inositol 1,4,5,6-tetrakisphosphate; 1-Phosphatidyl-1D-myo-inositol 3,5-bisphosphate; 1-Phosphatidyl-1D-myo-inositol 5-phosphate; 5-Deoxy-D-glucuronate; CDP-1L-myo-inositol; Bis(1L-myo-inositol)-3,1'-phosphate 1-phosphate; 1D-chiro-Inositol; 1-Keto-D-chiro-inositol; 3-Dehydro-scyllo-inosose; 5-Dehydro-L-gluconate

Related pathways
  Glycolysis / Gluconeogenesis; Citrate cycle (TCA cycle); Pentose and glucuronate interconversions; Glycerophospholipid metabolism
